RNA processing > RNA surveillance > exosome complex
Petunia axillaris, MapMan bin assignment (PLAZA 5.0)

Identifier: 16.4.1
Parent bin: RNA processing > RNA surveillance
Child terms with annotated genes: RNA processing > RNA surveillance > exosome complex > EXO9 core complex (9); RNA processing > RNA surveillance > exosome complex > associated co-factor activities (18)

RNA processing > RNA surveillance > exosome complex > EXO9 core complex (9):
Peaxi162Scf00004g03312, Peaxi162Scf00065g01518, Peaxi162Scf00077g00146, Peaxi162Scf00227g00213, Peaxi162Scf00354g00222, Peaxi162Scf00689g00228, Peaxi162Scf00858g00217, Peaxi162Scf00941g00114, Peaxi162Scf01012g00123

RNA processing > RNA surveillance > exosome complex > associated co-factor activities (18):
Peaxi162Scf00006g03312, Peaxi162Scf00007g00832, Peaxi162Scf00011g01833, Peaxi162Scf00027g02615, Peaxi162Scf00040g03136, Peaxi162Scf00066g00427, Peaxi162Scf00078g00928, Peaxi162Scf00129g01535, Peaxi162Scf00189g00018, Peaxi162Scf00216g00141, Peaxi162Scf00385g01220, Peaxi162Scf00479g00121, Peaxi162Scf00498g00525, Peaxi162Scf00634g00037, Peaxi162Scf00683g00036, Peaxi162Scf00842g00018, Peaxi162Scf00905g00018, Peaxi162Scf00954g00227
